Organism: Oryza barthii
Source: ObarthiiCyc enzyme list, placed on PMN pathways by enzyme name (computationally predicted pathway/genome database)

Steps:
1. S-adenosyl-L-methionine + chloride => S-adenosyl-L-homocysteine + methyl chloride (EC 2.1.1.165)
   no enzyme is linked to this step in the database
2. S-adenosyl-L-methionine + iodide => S-adenosyl-L-homocysteine + methyl iodide (EC 2.1.1.165)
   enzyme: halide ion methyltransferase, encoded by OBART06G03570, OBART03G40660
3. S-adenosyl-L-methionine + bromide => S-adenosyl-L-homocysteine + methyl bromide (EC 2.1.1.165)
   no enzyme is linked to this step in the database
   follows step 1

Genes (2): OBART06G03570, OBART03G40660

Pathway name: methylhalides biosynthesis (plants)

Identifier: PWY-6730
Synonyms: biogenesis of methylhalides (plants)
Pathway class: Other Biosynthesis
Evidence in the reference record: computational

Summary (from the reference record of this pathway):
In recent years the destruction of the ozone layer due to the action of halogen radicals and its negative effects on earth has occupied scientific and popular imagination. Methyl halides from biogenic emissions are the main transporters of halogen radicals from the atmosphere to stratosphere. Of the halides, methyl chloride is the most abundant and is released from specific fungi and plants and by the burning of biomass. methyl bromide, which was extensively used as a soil fumigant and is known to strongly deplete stratospheric ozone, has been prohibited in recent times, but is produced by some marine organisms. methyl iodide has lesser half life that methyl chloride and methyl bromide but is known to affect the formation of marine aerosol formation and cloud condensation nuclei [PMID 10508052]. The anthropogenic, marine and terrestrial biogenic sources of halides are known [PMID 11791711, 10508052], but the mechanisms of biosynthesis are poorly understood. The enzymes involved are halide ion methyltransferase (HMT) and halide/thiol methyltransferase (HTMT). Several flowering plant families are involved in the formation of methyl halides [PMID 2371563, 7721844].
